Organism: Pongo abelii. Proteins placed by automatic annotation (unreviewed entries).

Member: ceramide glucosyltransferase (EC 2.4.1.80). Genes: UGCG (H2PT21)
  an N-acylsphing-4-enine + UDP-alpha-D-glucose = a beta-D-glucosyl-(1<->1')-N-acylsphing-4-enine + UDP + H(+) [RHEA:12088]
  UDP-alpha-D-xylose + an N-acylsphing-4-enine = a beta-D-xylosyl-(1<->1')-N-acylsphing-4-enine + UDP + H(+) [RHEA:70243]
  N-(9Z-octadecenoyl)-sphing-4-enine + UDP-alpha-D-xylose = beta-D-xylosyl-(1<->1')-N-(9Z-octadecenoyl)-sphing-4-enine + UDP + H(+) [RHEA:70247]
Member: sphingomyelin phosphodiesterase (EC 3.1.4.12). Genes: SMPD3 (H2NRB2)
  a sphingomyelin + H2O = phosphocholine + an N-acylsphing-4-enine + H(+) [RHEA:19253]
  an N-(acyl)-sphingosylphosphocholine + H2O = an N-acyl-sphingoid base + phosphocholine + H(+) [RHEA:45300]
  1-O-octadecyl-sn-glycero-3-phosphocholine + H2O = 1-O-octadecyl-sn-glycerol + phosphocholine + H(+) [RHEA:39923]
  a sphingosylphosphocholine + H2O = a sphingoid base + phosphocholine + H(+) [RHEA:45296]
  1-hexadecanoyl-sn-glycero-3-phosphocholine + H2O = 1-hexadecanoyl-sn-glycerol + phosphocholine + H(+) [RHEA:41119]
  N-(hexadecanoyl)-sphing-4-enine-1-phosphocholine + H2O = N-hexadecanoylsphing-4-enine + phosphocholine + H(+) [RHEA:45644]
  N-(15Z-tetracosenoyl)sphing-4-enine-1-phosphocholine + H2O = N-(15Z-tetracosenoyl)-sphing-4-enine + phosphocholine + H(+) [RHEA:45320]
  N-(tetracosanoyl)-sphing-4-enine-1-phosphocholine + H2O = N-tetracosanoyl-sphing-4-enine + phosphocholine + H(+) [RHEA:45324]
Member: ceramidase (EC 3.5.1.23). Genes: ACER3 (H2NEQ7), ACER1 (H2NX75), ACER2 (H2PS33)
  an N-acylsphing-4-enine + H2O = sphing-4-enine + a fatty acid [RHEA:20856]
  N-(9Z-octadecenoyl)-sphing-4-enine + H2O = sphing-4-enine + (9Z)-octadecenoate [RHEA:41299]
  an N-acylsphinganine + H2O = sphinganine + a fatty acid [RHEA:33551]
Member. Genes: CERS5 (H2NH96), CERS6 (H2P7Q7), CERS1 (K7ET89), DKFZp459C0762 (Q5RDU6), CERS4 (A0A2J8RD37), CERS2 (A0A2J8VEW2), CERS3 (A0A6D2VUE8)
  sphinganine + octadecanoyl-CoA = N-(octadecanoyl)-sphinganine + CoA + H(+) [RHEA:36547]
Other members. Genes: SPTSSA (H2NL01)

Pathway: sphingolipid metabolism (lipid metabolism) in Pongo abelii.
